Protein homeostasis > ubiquitin-proteasome system > 26S proteasome > 19S regulatory particle > non-ATPase components > regulatory component RPN12
Oropetium thomaeum, MapMan bin assignment (PLAZA 5.0)

Identifier: 19.2.5.2.2.11
Parent bin: Protein homeostasis > ubiquitin-proteasome system > 26S proteasome > 19S regulatory particle > non-ATPase components

Genes assigned to this bin (2):
- Ot_Chr6_g01656
- Ot_Chr9_g13980
